Galactose metabolism in Psychrobacter frigidicola

Class: Carbohydrate metabolism. Proteins placed by automatic annotation (unreviewed entries).

Member: UDP-glucose 4-epimerase (EC 5.1.3.2). Genes: galE (ES754_07550, A0A5C7A0Y1)
  UDP-alpha-D-glucose = UDP-alpha-D-galactose [RHEA:22168]
